Lipid metabolism > fatty acid biosynthesis > plastidial fatty acid synthase (ptFAS) system > hydroxyacyl-ACP dehydratase (ptHD)
Marchantia polymorpha, MapMan bin assignment (PLAZA 5.0)

Identifier: 5.1.4.3
Parent bin: Lipid metabolism > fatty acid biosynthesis > plastidial fatty acid synthase (ptFAS) system

Genes assigned to this bin (1):
- Mapoly0022s0038
